TCA cycle, glyoxylate bypass in Alkalimarinus coralli SCSIO 12638

Genome GCF_023650495.1 (Gammaproteobacteria); 2 of 2 orthologous groups present.

- AceA, Isocitrate lyase (COG2224; EC 4.1.3.1): MY524_RS21310 (WP_250657857.1, 531 aa)
- AceB, Malate synthase (COG2225; EC 2.3.3.9): MY524_RS01910 (WP_250658294.1, 726 aa)
